L-cysteine biosynthesis in Takifugu flavidus

Class: Amino-acid biosynthesis. Proteins placed by automatic annotation (unreviewed entries).

Sub-pathway: L-cysteine from L-homocysteine and L-serine
Step 1 of 2: cystathionine beta-synthase (EC 4.2.1.22). Genes: D4764_03G0009930 (A0A5C6NA69), D4764_01G0008020 (A0A5C6PRJ1)
  L-homocysteine + L-serine = L,L-cystathionine + H2O [RHEA:10112]
Step 2 of 2: cystathionine gamma-lyase (EC 4.4.1.1); homocysteine desulfhydrase (EC 4.4.1.2). Genes: D4764_07G0007400 (A0A5C6MVA4)
  L,L-cystathionine + H2O = 2-oxobutanoate + L-cysteine + NH4(+) [RHEA:14005]
  L-cysteine + H2O = hydrogen sulfide + pyruvate + NH4(+) + H(+) [RHEA:24931]
  L-homocysteine + H2O = 2-oxobutanoate + hydrogen sulfide + NH4(+) + H(+) [RHEA:14501]
  L-homoserine = 2-oxobutanoate + NH4(+) [RHEA:24923]
  L-selenocystathionine + H2O = L-selenocysteine + 2-oxobutanoate + NH4(+) [RHEA:31151]
